Organism: Halomonas beimenensis. Proteins placed by automatic annotation (unreviewed entries).

Member: cytochrome-c oxidase (EC 7.1.1.9). Genes: ccoN (BEI_0707, A0A291P466), coxN (BEI_1946, A0A291P7N3), coxA (BEI_1935, A0A291P7T0)
  4 Fe(II)-[cytochrome c] + O2 + 8 H(+)(in) = 4 Fe(III)-[cytochrome c] + 2 H2O + 4 H(+)(out) [RHEA:11436]
Other members. Genes: ccoP (BEI_0704, A0A291P473)

Pathway: oxidative phosphorylation (energy metabolism) in Halomonas beimenensis.
